IMP biosynthesis via salvage pathway in Streptomyces roseirectus

Class: Purine metabolism. Proteins placed by automatic annotation (unreviewed entries).

Sub-pathway: IMP from hypoxanthine
Step 1 of 1: hypoxanthine phosphoribosyltransferase (EC 2.4.2.8). Genes: hpt (IAG44_17390, A0A7H0ISQ0)
  GMP + diphosphate = guanine + 5-phospho-alpha-D-ribose 1-diphosphate [RHEA:25424]
  IMP + diphosphate = hypoxanthine + 5-phospho-alpha-D-ribose 1-diphosphate [RHEA:17973]
